FMN biosynthesis in Mycolicibacterium chubuense

Class: Cofactor biosynthesis. Proteins placed by automatic annotation (unreviewed entries).

Sub-pathway: FMN from riboflavin (ATP route)
Step 1 of 1: riboflavin kinase (EC 2.7.1.26); FAD synthase (EC 2.7.7.2). Genes: ribF (MCHUDSM44219_00633, A0A0J6WPH7)
  riboflavin + ATP = FMN + ADP + H(+) [RHEA:14357]
  FMN + ATP + H(+) = FAD + diphosphate [RHEA:17237]
